# Amino sugar and nucleotide sugar metabolism - Sanguibacter keddieii
KEGG pathway ske00520
Organism: Sanguibacter keddieii (Prokaryotes > Bacteria > Actinomycetota > Sanguibacter)
Derived from the reference map by orthology, which does not show that the pathway is active here.
Class: Metabolism > Glycan biosynthesis and metabolism

## UDP-MurNAc biosynthesis, Fru-6P => UDP-MurNAc (module M00995, complete in this genome)
1) D-Fructose 6-phosphate => D-Glucosamine 6-phosphate. L-Glutamine + D-Fructose 6-phosphate <=> L-Glutamate + D-Glucosamine 6-phosphate (R00768, EC 2.6.1.16). Catalysed by glutamine---fructose-6-phosphate transaminase (isomerizing): Sked_29300.
2) D-Glucosamine 6-phosphate <=> alpha-D-Glucosamine 1-phosphate. alpha-D-Glucosamine 1-phosphate <=> D-Glucosamine 6-phosphate (R02060, EC 5.4.2.10). Catalysed by phosphoglucosamine mutase: Sked_29340.
3) alpha-D-Glucosamine 1-phosphate => N-Acetyl-alpha-D-glucosamine 1-phosphate. Acetyl-CoA + alpha-D-Glucosamine 1-phosphate <=> CoA + N-Acetyl-alpha-D-glucosamine 1-phosphate (R05332, EC 2.3.1.157). Catalysed by bifunctional UDP-N-acetylglucosamine pyrophosphorylase / glucosamine-1-phosphate N-acetyltransferase: Sked_30180.
4) N-Acetyl-alpha-D-glucosamine 1-phosphate => UDP-N-acetyl-alpha-D-glucosamine. UTP + N-Acetyl-alpha-D-glucosamine 1-phosphate <=> Diphosphate + UDP-N-acetyl-alpha-D-glucosamine (R00416, EC 2.7.7.23). Catalysed by bifunctional UDP-N-acetylglucosamine pyrophosphorylase / glucosamine-1-phosphate N-acetyltransferase: Sked_30180.
5) UDP-N-acetyl-alpha-D-glucosamine => UDP-N-acetyl-3-(1-carboxyvinyl)-D-glucosamine. Phosphoenolpyruvate + UDP-N-acetyl-alpha-D-glucosamine <=> UDP-N-acetyl-3-(1-carboxyvinyl)-D-glucosamine + Orthophosphate (R00660, EC 2.5.1.7). Catalysed by UDP-N-acetylglucosamine 1-carboxyvinyltransferase: Sked_11120, Sked_13300.
6) UDP-N-acetyl-3-(1-carboxyvinyl)-D-glucosamine => UDP-N-acetylmuramate. UDP-N-acetylmuramate + NAD+ <=> UDP-N-acetyl-3-(1-carboxyvinyl)-D-glucosamine + NADH + H+ (R03191, EC 1.3.1.98). Catalysed by UDP-N-acetylmuramate dehydrogenase: Sked_07720. Alternatively: UDP-N-acetylmuramate + NADP+ <=> UDP-N-acetyl-3-(1-carboxyvinyl)-D-glucosamine + NADPH + H+ (R03192, EC 1.3.1.98). Catalysed by UDP-N-acetylmuramate dehydrogenase: Sked_07720.

## UDP-Glc biosynthesis, Glc => UDP-Glc (module M00549, complete in this genome)
1) alpha-D-Glucose => alpha-D-Glucose 6-phosphate. ATP + alpha-D-Glucose <=> ADP + alpha-D-Glucose 6-phosphate (R01786, EC 2.7.1.2). Catalysed by glucokinase: Sked_00680, Sked_15770, Sked_01960. Alternatively: Polyphosphate + alpha-D-Glucose <=> Polyphosphate + alpha-D-Glucose 6-phosphate (R02189, EC 2.7.1.63). Catalysed by polyphosphate glucokinase: Sked_15220, Sked_29410.
2) alpha-D-Glucose 6-phosphate <=> D-Glucose 1-phosphate. D-Glucose 1-phosphate <=> alpha-D-Glucose 6-phosphate (R00959, EC 5.4.2.2). Catalysed by phosphoglucomutase: Sked_01520.
3) D-Glucose 1-phosphate <=> UDP-glucose. UTP + D-Glucose 1-phosphate <=> Diphosphate + UDP-glucose (R00289, EC 2.7.7.9). Catalysed by UTP--glucose-1-phosphate uridylyltransferase: Sked_19820.

## GDP-Man biosynthesis, Fru-6P => GDP-Man (module M01000, complete in this genome)
1) D-Fructose 6-phosphate <=> D-Mannose 6-phosphate. D-Mannose 6-phosphate <=> D-Fructose 6-phosphate (R00772, EC 5.3.1.8). Catalysed by mannose-6-phosphate isomerase: Sked_30820.
2) D-Mannose 6-phosphate <=> D-Mannose 1-phosphate (R01818, EC 5.4.2.8). Catalysed by phosphomannomutase: Sked_09120, Sked_25590.
3) D-Mannose 1-phosphate <=> GDP-mannose. GTP + D-Mannose 1-phosphate <=> Diphosphate + GDP-mannose (R00885, EC 2.7.7.13). Catalysed by mannose-1-phosphate guanylyltransferase: Sked_25790.

## UDP-Gal biosynthesis, Gal => UDP-Gal (module M00554, complete in this genome)
1) alpha-D-Galactose => alpha-D-Galactose 1-phosphate. ATP + alpha-D-Galactose <=> ADP + alpha-D-Galactose 1-phosphate (R01092, EC 2.7.1.6). Catalysed by galactokinase: Sked_32880.
2) alpha-D-Galactose 1-phosphate <=> UDP-alpha-D-galactose. UDP-glucose + alpha-D-Galactose 1-phosphate <=> D-Glucose 1-phosphate + UDP-alpha-D-galactose (R00955, EC 2.7.7.12). Catalysed by UDPglucose--hexose-1-phosphate uridylyltransferase: Sked_32890.

## UDP-Galf biosynthesis, UDP-Glc => UDP-Galf (module M01004, complete in this genome)
1) UDP-glucose <=> UDP-alpha-D-galactose (R00291, EC 5.1.3.2). Catalysed by UDP-glucose 4-epimerase: Sked_33990, Sked_17160.
2) UDP-alpha-D-galactose <=> UDP-alpha-D-galactofuranose (R00505, EC 5.4.99.9). Catalysed by UDP-galactopyranose mutase: Sked_08860.

## Further reactions
  UDP-glucose => UDP-glucuronate. UDP-glucose + H2O + 2 NAD+ <=> UDP-glucuronate + 2 NADH + 2 H+ (R00286, EC 1.1.1.22). Catalysed by UDPglucose 6-dehydrogenase: Sked_28520.
  D-Glucosamine 6-phosphate => D-Fructose 6-phosphate. D-Glucosamine 6-phosphate + H2O <=> D-Fructose 6-phosphate + Ammonia (R00765, EC 3.5.99.6). Catalysed by glucosamine-6-phosphate deaminase: Sked_00670.
  UDP-N-acetyl-alpha-D-glucosamine <=> UDP-N-acetyl-D-mannosamine (R00420, EC 5.1.3.14). Catalysed by UDP-N-acetylglucosamine 2-epimerase (non-hydrolysing): Sked_08700, Sked_08790.
  N-Acetyl-D-glucosamine 6-phosphate => D-Glucosamine 6-phosphate. N-Acetyl-D-glucosamine 6-phosphate + H2O <=> D-Glucosamine 6-phosphate + Acetate (R02059, EC 3.5.1.25). Catalysed by N-acetylglucosamine-6-phosphate deacetylase: Sked_01930, Sked_00640.
  N-Acetyl-D-glucosamine => N-Acetyl-D-glucosamine 6-phosphate. Protein N(pi)-phospho-L-histidine + N-Acetyl-D-glucosamine <=> Protein histidine + N-Acetyl-D-glucosamine 6-phosphate (R05199, EC 2.7.1.193). Catalysed by sugar PTS system EIIA component: Sked_24610.
  Chitobiose => N-Acetyl-D-glucosamine. Chitobiose + H2O <=> 2 N-Acetyl-D-glucosamine (R00022, EC 3.2.1.52). Catalysed by hexosaminidase: Sked_08320, Sked_00650.
  N-Acetylmuramate => N-Acetylmuramic acid 6-phosphate. N-Acetylmuramate + Protein N(pi)-phospho-L-histidine <=> N-Acetylmuramic acid 6-phosphate + Protein histidine (R08559, EC 2.7.1.192). Catalysed by sugar PTS system EIIA component: Sked_24610.
  alpha-D-Glucose 6-phosphate <=> beta-D-Fructose 6-phosphate (R02740, EC 5.3.1.9). Catalysed by glucose-6-phosphate isomerase: Sked_05060.
  alpha-D-Glucose 6-phosphate <=> D-Fructose 6-phosphate (R13199, EC 5.3.1.9). Catalysed by glucose-6-phosphate isomerase: Sked_05060.
  D-Glucose 1-phosphate <=> ADP-glucose. ATP + D-Glucose 1-phosphate <=> Diphosphate + ADP-glucose (R00948, EC 2.7.7.27). Catalysed by glucose-1-phosphate adenylyltransferase: Sked_21740.
  1,4-beta-D-Xylan => D-Xylose. D-Xylose + 1,4-beta-D-Xylan <=> 1,4-beta-D-Xylan + H2O (R01433, EC 3.2.1.37). Catalysed by xylan 1,4-beta-xylosidase: Sked_33180, Sked_21180, Sked_20520.
  UDP-L-arabinose <=> UDP-L-arabinofuranose (R09009, EC 5.4.99.9). Catalysed by UDP-galactopyranose mutase: Sked_08860.
  Arabinan => L-Arabinose. Arabinan + H2O <=> Arabinan + L-Arabinose (R01762, EC 3.2.1.55). Catalysed by alpha-L-arabinofuranosidase: Sked_07120, Sked_05510.
  D-Fructose => D-Fructose 6-phosphate. ATP + D-Fructose <=> ADP + D-Fructose 6-phosphate (R00760, EC 2.7.1.4). Catalysed by fructokinase: Sked_26450.
  D-Glucose => alpha-D-Glucose 6-phosphate. Protein N(pi)-phospho-L-histidine + D-Glucose <=> Protein histidine + alpha-D-Glucose 6-phosphate (R02738, EC 2.7.1.199). Catalysed by sugar PTS system EIIA component: Sked_24610.

## Other genes on the map
  Sked_08800: nucleotide sugar dehydrogenase [K02472; EC 1.1.1.336]
  Sked_08610: N-acetylglucosamine-1-phosphate uridylyltransferase/acetyltransferase [K13018; EC 2.3.1.201]

## Modules complete in this genome
  UDP-Glc biosynthesis, Glc => UDP-Glc (M00549)
  UDP-Gal biosynthesis, Gal => UDP-Gal (M00554)
  UDP-GlcNAc biosynthesis, prokaryotes, Fru-6P => UDP-GlcNAc (M00909)
  UDP-MurNAc biosynthesis, Fru-6P => UDP-MurNAc (M00995)
  UDP-Galf biosynthesis, UDP-Glc => UDP-Galf (M01004)
  GDP-Man biosynthesis, Fru-6P => GDP-Man (M01000)
